A KEGG organism pathway
Organism: Psychrobacter alimentarius (Prokaryotes > Bacteria > other Gammaproteobacteria > Psychrobacter)
The steps and any description are KEGG's general ones. This genome's genes are matched to them by orthology.

[Reaction sequence 1]
1. L-Glutamate => L-Glutamyl-tRNA(Glu). tRNA(Glu) + L-Glutamate + ATP <=> L-Glutamyl-tRNA(Glu) + Diphosphate + AMP (R05578, EC 6.1.1.17). Catalysed by glutamyl-tRNA synthetase: A3K91_2624.
2. L-Glutamyl-tRNA(Glu) => (S)-4-Amino-5-oxopentanoate. L-Glutamyl-tRNA(Glu) + NADPH + H+ <=> (S)-4-Amino-5-oxopentanoate + tRNA(Glu) + NADP+ (R04109, EC 1.2.1.70). Catalysed by glutamyl-tRNA reductase: A3K91_0220.
3. (S)-4-Amino-5-oxopentanoate => 5-Aminolevulinate. 5-Aminolevulinate <=> (S)-4-Amino-5-oxopentanoate (R02272, EC 5.4.3.8). Catalysed by glutamate-1-semialdehyde 2,1-aminomutase: A3K91_0203.
4. 5-Aminolevulinate => Porphobilinogen. 2 5-Aminolevulinate <=> Porphobilinogen + 2 H2O (R00036, EC 4.2.1.24). Catalysed by porphobilinogen synthase: A3K91_1954.
5. Porphobilinogen => Hydroxymethylbilane. 4 Porphobilinogen + H2O <=> Hydroxymethylbilane + 4 Ammonia (R00084, EC 2.5.1.61). Catalysed by hydroxymethylbilane synthase: A3K91_0118.
6. Hydroxymethylbilane => Uroporphyrinogen III. Hydroxymethylbilane <=> Uroporphyrinogen III + H2O (R03165, EC 4.2.1.75). Catalysed by uroporphyrinogen-III synthase: A3K91_0119.
7. Uroporphyrinogen III => Coproporphyrinogen III. Uroporphyrinogen III <=> Coproporphyrinogen III + 4 CO2 (R03197, EC 4.1.1.37). Catalysed by uroporphyrinogen decarboxylase: A3K91_0832.
8. Coproporphyrinogen III => Protoporphyrinogen IX. Coproporphyrinogen III + Oxygen <=> Protoporphyrinogen IX + 2 CO2 + 2 H2O (R03220, EC 1.3.3.3). Catalysed by coproporphyrinogen III oxidase: A3K91_0281. Alternatively: Coproporphyrinogen III + 2 S-Adenosyl-L-methionine <=> Protoporphyrinogen IX + 2 CO2 + 2 L-Methionine + 2 5'-Deoxyadenosine (R06895, EC 1.3.98.3). Catalysed by oxygen-independent coproporphyrinogen III oxidase: A3K91_2708.
9. Protoporphyrinogen IX => Protoporphyrin. Protoporphyrinogen IX + 3 Acceptor <=> Protoporphyrin + 3 Reduced acceptor (R12605, EC 1.3.99.-). Catalysed by protoporphyrinogen IX oxidase: A3K91_2397.
10. Protoporphyrin => Heme. Protoporphyrin + Fe2+ <=> Heme + 2 H+ (R00310, EC 4.98.1.1). Catalysed by protoporphyrin/coproporphyrin ferrochelatase: A3K91_0473.

[Reaction sequence 2]
1. L-Glutamyl-tRNA(Glu) => (S)-4-Amino-5-oxopentanoate. Reaction R04109 (A3K91_0220), as in step 2 of reaction sequence 1.
2. (S)-4-Amino-5-oxopentanoate => 5-Aminolevulinate. Reaction R02272 (A3K91_0203), as in step 3 of reaction sequence 1.
3. 5-Aminolevulinate => Porphobilinogen. Reaction R00036 (A3K91_1954), as in step 4 of reaction sequence 1.
4. Porphobilinogen => Hydroxymethylbilane. Reaction R00084 (A3K91_0118), as in step 5 of reaction sequence 1.
5. Hydroxymethylbilane => Uroporphyrinogen III. Reaction R03165 (A3K91_0119), as in step 6 of reaction sequence 1.
6. Uroporphyrinogen III => Precorrin 2. 2 S-Adenosyl-L-methionine + Uroporphyrinogen III <=> 2 S-Adenosyl-L-homocysteine + Precorrin 2 (R03194, EC 2.1.1.107). Catalysed by uroporphyrin-III C-methyltransferase / precorrin-2 dehydrogenase / sirohydrochlorin ferrochelatase: A3K91_1215, A3K91_1391.
7. Precorrin 2 => Sirohydrochlorin. Precorrin 2 + NAD+ <=> Sirohydrochlorin + NADH + H+ (R03947, EC 1.3.1.76). Catalysed by uroporphyrin-III C-methyltransferase / precorrin-2 dehydrogenase / sirohydrochlorin ferrochelatase: A3K91_1215, A3K91_1391.
8. Sirohydrochlorin => Siroheme. Siroheme + 2 H+ <=> Fe2+ + Sirohydrochlorin (R02864, EC 4.99.1.4). Catalysed by uroporphyrin-III C-methyltransferase / precorrin-2 dehydrogenase / sirohydrochlorin ferrochelatase: A3K91_1215, A3K91_1391.

[Further reactions]
* Cob(II)yrinate a,c diamide => Adenosyl cobyrinate a,c diamide. 2 ATP + 2 Cob(II)yrinate a,c diamide + [Reduced NADPH---hemoprotein reductase] <=> 2 Triphosphate + 2 Adenosyl cobyrinate a,c diamide + [Oxidized NADPH---hemoprotein reductase] (R12184, EC 2.5.1.17). Catalysed by cob(I)alamin adenosyltransferase: A3K91_1550.
* Dimethylbenzimidazole => N1-(5-Phospho-alpha-D-ribosyl)-5,6-dimethylbenzimidazole. Nicotinate D-ribonucleotide + Dimethylbenzimidazole <=> Nicotinate + N1-(5-Phospho-alpha-D-ribosyl)-5,6-dimethylbenzimidazole + H+ (R04148, EC 2.4.2.21). Catalysed by nicotinate-nucleotide--dimethylbenzimidazole phosphoribosyltransferase: A3K91_0982.
* N1-(5-Phospho-alpha-D-ribosyl)-5,6-dimethylbenzimidazole => alpha-Ribazole. N1-(5-Phospho-alpha-D-ribosyl)-5,6-dimethylbenzimidazole + H2O <=> alpha-Ribazole + Orthophosphate (R04594, EC 3.1.3.73). Catalysed by alpha-ribazole phosphatase: A3K91_0984.
* Adenosine-GDP-cobinamide + alpha-Ribazole => Cobamide coenzyme. Cobamide coenzyme + GMP <=> Adenosine-GDP-cobinamide + alpha-Ribazole (R05223, EC 2.7.8.26). Catalysed by adenosylcobinamide-GDP ribazoletransferase: A3K91_0983.
* Coproporphyrin III => Fe-coproporphyrin III. Fe-coproporphyrin III + 2 H+ <=> Coproporphyrin III + Fe2+ (R11329, EC 4.99.1.9). Catalysed by protoporphyrin/coproporphyrin ferrochelatase: A3K91_0473.
* Cob(I)yrinate a,c diamide => Adenosyl cobyrinate a,c diamide. Cob(I)yrinate a,c diamide + ATP <=> Adenosyl cobyrinate a,c diamide + Triphosphate (R05220, EC 2.5.1.17). Catalysed by cob(I)alamin adenosyltransferase: A3K91_1550.
* Uroporphyrinogen I => Coproporphyrinogen I. Uroporphyrinogen I <=> Coproporphyrinogen I + 4 CO2 (R04972, EC 4.1.1.37). Catalysed by uroporphyrinogen decarboxylase: A3K91_0832.
* Fe2+ => Fe3+. Oxygen + 4 Fe2+ + 4 H+ <=> 4 Fe3+ + 2 H2O (R00078, EC 1.16.3.1). Catalysed by bacterioferritin: A3K91_1376, A3K91_1377.
* Heme => Heme O. Heme + H2O + trans,trans-Farnesyl diphosphate <=> Heme O + Diphosphate (R07411, EC 2.5.1.141). Catalysed by heme o synthase: A3K91_0647.
* Cob(I)alamin => Cobamide coenzyme. ATP + Cob(I)alamin <=> Triphosphate + Cobamide coenzyme (R01492, EC 2.5.1.17). Catalysed by cob(I)alamin adenosyltransferase: A3K91_1550.
* Cobinamide => Adenosyl cobinamide. ATP + Cobinamide <=> Triphosphate + Adenosyl cobinamide (R07268, EC 2.5.1.17). Catalysed by cob(I)alamin adenosyltransferase: A3K91_1550.

The pathway described above: Porphyrin metabolism - Psychrobacter alimentarius
KEGG pathway pali00860
Class: Metabolism > Metabolism of cofactors and vitamins

[Modules complete in this genome]
* Heme biosynthesis, plants and bacteria, glutamate => heme (M00121)
* Siroheme biosynthesis, glutamyl-tRNA => siroheme (M00846)
